RNA degradation - Lupinus angustifolius (narrow-leaved blue lupine)
KEGG pathway lang03018
Organism: Lupinus angustifolius (narrow-leaved blue lupine) (Eukaryotes > Plants > Eudicots > Pea family)
Projected from a reference pathway through KEGG orthologs, so not all of it need apply to this organism.
Class: Genetic Information Processing > Folding, sorting and degradation

Interactions and regulation (reference wiring, genes placed by orthology):
  Key: -> activation, -| inhibition, => induced expression, =| repressed expression, --- binding, -+- dissociation, ..> indirect effect, -/- lost interaction, ... state change.
  109337323 [PABPC] group (109337323 [PABPC], 109352312 [PABPC], 109332854 [PABPC], 109346736 [PABPC], 109347933 [PABPC], 109333657 [PABPC], 109331421 [PABPC], 109343206 [PABPC], 109349386 [PABPC], 109343891 [PABPC], 109349456 [PABPC], 109326423 [PABPC]) -> 109327964 [CNOT7_8] group (109327964 [CNOT7_8], 109356526 [CNOT7_8], 109341952 [CNOT7_8], 109326952 [CNOT7_8], 109339556 [CNOT7_8], 109339561 [CNOT7_8], 109351082 [CNOT7_8], 109340520 [CNOT7_8], 109350841 [CNOT7_8], 109347749 [CNOT7_8], 109352356 [CNOT7_8], 109335448 [CNOT7_8])

Genes:
  109345382: exosome complex component CSL4 [K07573]
  109338428: exosome complex component RRP4 homolog [K03679]
  109360770: putative exosome complex component rrp40 [K03681]
  109334043: exosome complex component RRP43-like [K12586]
  109340846: exosome complex component RRP43-like [K12586]
  109356955: exosome complex component RRP43-like [K12586]
  109351671: exosome complex component RRP41-like [K12587]
  109325620: exosome complex component RRP41-like [K12587]
  109362624: exosome complex component RRP41-like [K12587]
  109361360: exosome complex component RRP42 [K12589]
  109349289: exosome complex component RRP41 homolog [K11600]
  109327639: exosome complex exonuclease RRP46 homolog [K12590]
  109332913: exosome complex component RRP45A-like [K03678]
  109331289: exosome complex component RRP45A-like [K03678]
  109360591: exosome complex exonuclease RRP44 homolog A [K12585; EC 3.1.13.-]
  109347457: protein RRP6-like 2 [K12591; EC 3.1.13.-]
  109358582: protein RRP6-like 2 [K12591; EC 3.1.13.-]
  109336307: protein RRP6-like 2 [K12591; EC 3.1.13.-]
  109350968: nuclear nucleic acid-binding protein C1D-like [K12592]
  109326798: nuclear nucleic acid-binding protein C1D [K12592]
  109351584: M-phase phosphoprotein 6 [K12593]
  109348151: non-canonical poly(A) RNA polymerase PAPD5 [K03514; EC 2.7.7.19]
  109334163: non-canonical poly(A) RNA polymerase PAPD5-like [K03514; EC 2.7.7.19]
  109333101: DExH-box ATP-dependent RNA helicase DExH10-like [K12598; EC 5.6.2.6]
  109349874: DExH-box ATP-dependent RNA helicase DExH10-like [K12598; EC 5.6.2.6]
  109329387: DExH-box ATP-dependent RNA helicase DExH9 [K12598; EC 5.6.2.6]
  109334403: DExH-box ATP-dependent RNA helicase DExH11 [K12599; EC 5.6.2.6]
  109332602: tetratricopeptide repeat protein SKI3 [K12600]
  109362391: WD repeat-containing protein VIP3 [K12602]
  109338254: carbon catabolite repressor protein 4 homolog 2-like [K12603; EC 3.1.13.4]
  109348255: carbon catabolite repressor protein 4 homolog 1-like [K12603; EC 3.1.13.4]
  109336254: carbon catabolite repressor protein 4 homolog 2-like [K12603; EC 3.1.13.4]
  109332926: carbon catabolite repressor protein 4 homolog 4 [K12603; EC 3.1.13.4]
  109347518: carbon catabolite repressor protein 4 homolog 2-like [K12603; EC 3.1.13.4]
  109340616: CCR4-NOT transcription complex subunit 1-like [K12604]
  109337834: CCR4-NOT transcription complex subunit 1-like [K12604]
  109341709: CCR4-NOT transcription complex subunit 1-like [K12604]
  109362321: CCR4-NOT transcription complex subunit 1 [K12604]
  109335620: CCR4-NOT transcription complex subunit 1-like [K12604]
  109351615: probable NOT transcription complex subunit VIP2 [K12605]
  109351056: probable NOT transcription complex subunit VIP2 [K12605]
  109358249: probable NOT transcription complex subunit VIP2 [K12605]
  109354795: CCR4-NOT transcription complex subunit 3-like [K12580]
  109358523: general negative regulator of transcription subunit 3-like [K12580]
  109347476: CCR4-NOT transcription complex subunit 3-like [K12580]
  109358176: uncharacterized LOC109358176 [K10643; EC 2.3.2.27]
  109355348: uncharacterized LOC109355348 [K10643; EC 2.3.2.27]
  109357177: CCR4-NOT transcription complex subunit 4-like [K10643; EC 2.3.2.27]
  109347574: uncharacterized LOC109347574 [K10643; EC 2.3.2.27]
  109327964: probable CCR4-associated factor 1 homolog 9 [K12581]
  109356526: probable CCR4-associated factor 1 homolog 7 [K12581]
  109341952: probable CCR4-associated factor 1 homolog 9 [K12581]
  109326952: probable CCR4-associated factor 1 homolog 7 [K12581]
  109339556: probable CCR4-associated factor 1 homolog 9 [K12581]
  109339561: probable CCR4-associated factor 1 homolog 9 [K12581]
  109351082: probable CCR4-associated factor 1 homolog 9 [K12581]
  109340520: probable CCR4-associated factor 1 homolog 9 [K12581]
  109350841: probable CCR4-associated factor 1 homolog 9 [K12581]
  109347749: probable CCR4-associated factor 1 homolog 7 [K12581]
  109352356: probable CCR4-associated factor 1 homolog 9 [K12581]
  109335448: probable CCR4-associated factor 1 homolog 6 [K12581]
  109345888: cell differentiation protein RCD1 homolog [K12606]
  109354128: cell differentiation protein RCD1 homolog [K12606]
  109354576: CCR4-NOT transcription complex subunit 10-like [K12607]
  109362699: CCR4-NOT transcription complex subunit 10-like [K12607]
  109326064: CCR4-NOT transcription complex subunit 10-like [K12607]
  109345814: CCR4-NOT transcription complex subunit 10-like [K12607]
  109346230: ABC transporter I family member 20 [K12608]
  109336662: ABC transporter I family member 21-like [K12608]
  109343560: DExH-box ATP-dependent RNA helicase DExH3 [K14442; EC 5.6.2.6]
  109343662: DExH-box ATP-dependent RNA helicase DExH5, mitochondrial-like [K14442; EC 5.6.2.6]
  109356841: DExH-box ATP-dependent RNA helicase DExH6-like [K14442; EC 5.6.2.6]
  109325661: DExH-box ATP-dependent RNA helicase DExH3 [K14442; EC 5.6.2.6]
  109346368: DExH-box ATP-dependent RNA helicase DExH5, mitochondrial-like [K14442; EC 5.6.2.6]
  109347553: DExH-box ATP-dependent RNA helicase DExH1 [K14442; EC 5.6.2.6]
  109347497: uncharacterized CRM domain-containing protein At3g25440, chloroplastic [K01148; EC 3.1.13.4]
  109360649: poly(A)-specific ribonuclease PARN-like [K01148; EC 3.1.13.4]
  109350302: poly(A)-specific ribonuclease PARN [K01148; EC 3.1.13.4]
  109337323: polyadenylate-binding protein 2-like [K13126]
  109352312: polyadenylate-binding protein 3-like [K13126]
  109332854: polyadenylate-binding protein 8-like [K13126]
  109346736: polyadenylate-binding protein 3-like [K13126]
  109347933: 30S ribosomal protein 2, chloroplastic [K13126]
  109333657: polyadenylate-binding protein 7-like [K13126]
  109331421: polyadenylate-binding protein 8-like [K13126]
  109343206: polyadenylate-binding protein 8-like [K13126]
  109349386: polyadenylate-binding protein 2-like [K13126]
  109343891: polyadenylate-binding protein 8-like [K13126]
  109349456: polyadenylate-binding protein 2-like [K13126]
  109326423: polyadenylate-binding protein 2-like [K13126]
  109350815: mRNA-decapping enzyme-like protein [K12611; EC 3.-.-.-]
  109334123: mRNA-decapping enzyme-like protein [K12611; EC 3.-.-.-]
  109339834: mRNA-decapping enzyme-like protein [K12611; EC 3.-.-.-]
  109352327: mRNA-decapping enzyme subunit 2-like [K12613; EC 3.6.1.62]
  109325512: mRNA-decapping enzyme subunit 2-like [K12613; EC 3.6.1.62]
  109325748: DEAD-box ATP-dependent RNA helicase 8-like [K12614; EC 5.6.2.7]
  109336414: DEAD-box ATP-dependent RNA helicase 8 [K12614; EC 5.6.2.7]
  109357047: DEAD-box ATP-dependent RNA helicase 8-like [K12614; EC 5.6.2.7]
  109361066: DEAD-box ATP-dependent RNA helicase 8-like [K12614; EC 5.6.2.7]
  109360312: DEAD-box ATP-dependent RNA helicase 8-like [K12614; EC 5.6.2.7]
  109329661: enhancer of mRNA-decapping protein 4-like [K12616]
  109334382: enhancer of mRNA-decapping protein 4-like [K12616]
  109357081: uncharacterized LOC109357081 [K12617]
  109337947: uncharacterized LOC109337947 [K12617]
  109334413: uncharacterized LOC109334413 [K12617]
  109348014: uncharacterized LOC109348014 [K12617]
  109348015: protein PAT1 homolog 1-like [K12617]
  109348016: uncharacterized LOC109348016 [K12617]
  109339370: uncharacterized LOC109339370 [K12617]
  109343142: 5'-3' exoribonuclease 3-like [K12619; EC 3.1.13.-]
  109347800: sm-like protein LSM1A [K12620]
  109326995: sm-like protein LSM1B [K12620]
  109327337: sm-like protein LSM1B [K12620]
  109337798: sm-like protein LSM1B [K12620]
  109336281: sm-like protein LSM2 [K12621]
  109352288: sm-like protein LSM3A [K12622]
  109363434: sm-like protein LSM3B [K12622]
  109335299: sm-like protein LSM4 [K12623]
  109354520: probable U6 snRNA-associated Sm-like protein LSm4 [K12623]
  109346589: sm-like protein LSM4 [K12623]
  109361688: sm-like protein LSM5 [K12624]
  109326206: sm-like protein LSM5 [K12624]
  109327389: U6 snRNA-associated Sm-like protein LSm6 [K12625]
  109363463: sm-like protein LSM6A [K12625]
  109347943: sm-like protein LSM7 [K12626]
  109349429: sm-like protein LSM7 [K12626]
  109330602: sm-like protein LSM8 [K12627]
  109350128: sm-like protein LSM8 [K12627]
  109342142: cytosolic enolase 3 [K01689; EC 4.2.1.11]
  109334714: enolase-like [K01689; EC 4.2.1.11]
  109352080: enolase-like [K01689; EC 4.2.1.11]
  109354891: enolase [K01689; EC 4.2.1.11]
  109328491: enolase 1, chloroplastic-like [K01689; EC 4.2.1.11]
  109348346: enolase-like [K01689; EC 4.2.1.11]
  109355866: enolase-like [K01689; EC 4.2.1.11]
  109347270: polyribonucleotide nucleotidyltransferase 2, mitochondrial [K00962; EC 2.7.7.8]
  109340019: probable polyribonucleotide nucleotidyltransferase 1, chloroplastic [K00962; EC 2.7.7.8]
  109345181: probable ATP-dependent DNA helicase RecQ [K03654; EC 5.6.2.4]
  109332882: ATP-dependent 6-phosphofructokinase 5, chloroplastic-like [K00850; EC 2.7.1.11]
  109332368: ATP-dependent 6-phosphofructokinase 3-like [K00850; EC 2.7.1.11]
  109344230: ATP-dependent 6-phosphofructokinase 6-like [K00850; EC 2.7.1.11]
  109336022: ATP-dependent 6-phosphofructokinase 4, chloroplastic [K00850; EC 2.7.1.11]
  109327047: ATP-dependent 6-phosphofructokinase 6-like [K00850; EC 2.7.1.11]
  109349157: ATP-dependent 6-phosphofructokinase 5, chloroplastic-like [K00850; EC 2.7.1.11]
  109358906: ATP-dependent 6-phosphofructokinase 3-like [K00850; EC 2.7.1.11]
  109342712: ATP-dependent 6-phosphofructokinase 3-like [K00850; EC 2.7.1.11]
  109329940: heat shock 70 kDa protein, mitochondrial [K04043]
  109332789: heat shock 70 kDa protein, mitochondrial-like [K04043]
  109345653: heat shock 70 kDa protein, mitochondrial-like [K04043]
  109325783: chaperonin CPN60-2, mitochondrial [K04077; EC 5.6.1.7]
  109341909: chaperonin CPN60-2, mitochondrial-like [K04077; EC 5.6.1.7]
  109334351: ruBisCO large subunit-binding protein subunit beta, chloroplastic-like [K04077; EC 5.6.1.7]
  109357409: chaperonin 60 subunit beta 4, chloroplastic [K04077; EC 5.6.1.7]
  109348051: ruBisCO large subunit-binding protein subunit beta, chloroplastic [K04077; EC 5.6.1.7]
  109352457: chaperonin CPN60-2, mitochondrial-like [K04077; EC 5.6.1.7]
  109360694: chaperonin CPN60-2, mitochondrial-like [K04077; EC 5.6.1.7]
  109333563: chaperonin CPN60-like 2, mitochondrial [K04077; EC 5.6.1.7]
